beta-Alanine metabolism - Rhizobium ruizarguesonis
KEGG pathway rrg00410
Organism: Rhizobium ruizarguesonis (Prokaryotes > Bacteria > Alphaproteobacteria > Rhizobium)
Derived from the reference map by orthology, which does not show that the pathway is active here.
Class: Metabolism > Metabolism of other amino acids

[Pyrimidine degradation, uracil => beta-alanine, thymine => 3-aminoisobutanoate (module M00046, complete in this genome)]
1. Uracil <=> 5,6-Dihydrouracil. 5,6-Dihydrouracil + NAD+ <=> Uracil + NADH + H+ (R00977, EC 1.3.1.1). Catalysed by dihydropyrimidine dehydrogenase (NAD+) subunit PreT: J3P73_19115; dihydropyrimidine dehydrogenase (NAD+) subunit PreA: preA (J3P73_19120).
2. 5,6-Dihydrouracil <=> 3-Ureidopropionate. 5,6-Dihydrouracil + H2O <=> 3-Ureidopropionate (R02269, EC 3.5.2.2). Catalysed by dihydropyrimidinase: hydA (J3P73_19170).
3. 3-Ureidopropionate <=> beta-Alanine. 3-Ureidopropionate + H2O <=> beta-Alanine + CO2 + Ammonia (R00905, EC 3.5.1.6). Catalysed by beta-ureidopropionase / N-carbamoyl-L-amino-acid hydrolase: J3P73_02130, J3P73_19160.
4. New starting compound: Thymine => (R)-5,6-Dihydrothymine. (R)-5,6-Dihydrothymine + NAD+ <=> Thymine + NADH + H+ (R11026, EC 1.3.1.1). Catalysed by dihydropyrimidine dehydrogenase (NAD+) subunit PreT: J3P73_19115; dihydropyrimidine dehydrogenase (NAD+) subunit PreA: preA.
5. (R)-5,6-Dihydrothymine => (R)-3-Ureidoisobutyrate. (R)-5,6-Dihydrothymine + H2O <=> (R)-3-Ureidoisobutyrate (R03055, EC 3.5.2.2). Catalysed by dihydropyrimidinase: hydA.
6. (R)-3-Ureidoisobutyrate => (R)-3-Amino-2-methylpropanoate. (R)-3-Ureidoisobutyrate + H2O <=> (R)-3-Amino-2-methylpropanoate + CO2 + Ammonia (R04666, EC 3.5.1.6). Catalysed by beta-ureidopropionase / N-carbamoyl-L-amino-acid hydrolase: J3P73_02130, J3P73_19160.

[Further reactions]
- Propanoyl-CoA <=> Propenoyl-CoA. Electron-transferring flavoprotein + Propanoyl-CoA <=> Reduced electron-transferring flavoprotein + Propenoyl-CoA (R04432, EC 1.3.8.1). Catalysed by butyryl-CoA dehydrogenase: J3P73_32135.
- Propenoyl-CoA <=> 3-Hydroxypropionyl-CoA. 3-Hydroxypropionyl-CoA <=> Propenoyl-CoA + H2O (R03045, EC 4.2.1.17). Catalysed by enoyl-CoA hydratase: J3P73_02160; 3-hydroxyacyl-CoA dehydrogenase / enoyl-CoA hydratase / 3-hydroxybutyryl-CoA epimerase: J3P73_03545.
- 3-Oxopropanoate => Acetyl-CoA. 3-Oxopropanoate + CoA + NAD+ <=> Acetyl-CoA + CO2 + NADH + H+ (R00705, EC 1.2.1.18, 1.2.1.27). Catalysed by malonate-semialdehyde dehydrogenase (acetylating) / methylmalonate-semialdehyde dehydrogenase: J3P73_04670.
- 3-Oxopropanoate => Acetyl-CoA. 3-Oxopropanoate + CoA + NADP+ <=> Acetyl-CoA + CO2 + NADPH + H+ (R00706, EC 1.2.1.18). Catalysed by malonate-semialdehyde dehydrogenase (acetylating) / methylmalonate-semialdehyde dehydrogenase: J3P73_04670.
- 3-Oxopropanoate <=> beta-Alanine. L-Alanine + 3-Oxopropanoate <=> Pyruvate + beta-Alanine (R00907, EC 2.6.1.18). Catalysed by beta-alanine--pyruvate transaminase: J3P73_18240, J3P73_25140.
- beta-Alanine <=> 3-Oxopropanoate. beta-Alanine + 2-Oxoglutarate <=> 3-Oxopropanoate + L-Glutamate (R00908, EC 2.6.1.19). Catalysed by 4-aminobutyrate aminotransferase: J3P73_00545; 4-aminobutyrate aminotransferase / (S)-3-amino-2-methylpropionate transaminase / 5-aminovalerate transaminase: J3P73_37365.
- beta-Alanine => Pantothenate. ATP + (R)-Pantoate + beta-Alanine <=> AMP + Diphosphate + Pantothenate (R02473, EC 6.3.2.1). Catalysed by pantoate--beta-alanine ligase: J3P73_25465.
- Malonyl-CoA => Acetyl-CoA. Malonyl-CoA <=> Acetyl-CoA + CO2 (R00233, EC 4.1.1.9). Catalysed by malonyl-CoA decarboxylase: J3P73_25915.
- 3-Aminopropanal => beta-Alanine. 3-Aminopropanal + NAD+ + H2O <=> beta-Alanine + NADH + H+ (R00904, EC 1.2.1.3). Catalysed by aldehyde dehydrogenase (NAD+): J3P73_14000, J3P73_27155.
- 4-Aminobutyraldehyde => 4-Aminobutanoate. 4-Aminobutyraldehyde + NAD+ + H2O <=> 4-Aminobutanoate + NADH + H+ (R02549, EC 1.2.1.19, 1.2.1.3). Catalysed by aldehyde dehydrogenase (NAD+): J3P73_14000, J3P73_27155; aminobutyraldehyde dehydrogenase: J3P73_21680.
- 1,3-Diaminopropane => 3-Aminopropanal. 1,3-Diaminopropane + Oxygen + H2O <=> 3-Aminopropanal + Ammonia + Hydrogen peroxide (R03139, EC 1.4.3.21). Catalysed by primary-amine oxidase: J3P73_15560.

[Modules complete in this genome]
- Pyrimidine degradation, uracil => beta-alanine, thymine => 3-aminoisobutanoate (M00046)
